# LOC101510188 targets

Organism: Cicer arietinum
Source: PlantRegMap
Method: promoter scan with the factor's binding motif, no further support

Genes with the motif in their promoter (187):
LOC101488419 LOC101488439 LOC101488593 LOC101488734 LOC101488784 LOC101489368 LOC101489465 LOC101489739 LOC101489927 LOC101490107 LOC101490193 LOC101490305 LOC101490352 LOC101490515 LOC101490876 LOC101491012 LOC101491095 LOC101491155 LOC101491332 LOC101491466 LOC101491475 LOC101491593 LOC101491750 LOC101491906 LOC101491981
LOC101492195 LOC101492238 LOC101492619 LOC101492931 LOC101493279 LOC101493470 LOC101493690 LOC101493818 LOC101493918 LOC101493936 LOC101494505 LOC101494583 LOC101494857 LOC101495024 LOC101495151 LOC101495242 LOC101495481 LOC101495805 LOC101496057 LOC101496115 LOC101496229 LOC101496389 LOC101496613 LOC101496842 LOC101497145
LOC101497395 LOC101497416 LOC101498017 LOC101498147 LOC101498485 LOC101499021 LOC101499186 LOC101499407 LOC101499946 LOC101500130 LOC101500223 LOC101500239 LOC101500358 LOC101500496 LOC101500703 LOC101501046 LOC101501185 LOC101501291 LOC101501610 LOC101502183 LOC101502195 LOC101502258 LOC101502344 LOC101502391 LOC101502426
LOC101503102 LOC101503183 LOC101503418 LOC101503450 LOC101503474 LOC101503618 LOC101503635 LOC101503681 LOC101504233 LOC101504274 LOC101504332 LOC101504812 LOC101505108 LOC101505243 LOC101505362 LOC101505696 LOC101505705 LOC101506157 LOC101506250 LOC101506529 LOC101506547 LOC101506742 LOC101506844 LOC101506888 LOC101507259
LOC101507397 LOC101507650 LOC101507682 LOC101507685 LOC101507862 LOC101507912 LOC101507940 LOC101507964 LOC101507966 LOC101508008 LOC101508249 LOC101508250 LOC101508328 LOC101508580 LOC101509172 LOC101509363 LOC101509452 LOC101509735 LOC101509750 LOC101509903 LOC101509955 LOC101510130 LOC101510166 LOC101510281 LOC101510383
LOC101510407 LOC101510486 LOC101510520 LOC101510643 LOC101510824 LOC101510927 LOC101511034 LOC101511089 LOC101511347 LOC101511568 LOC101511676 LOC101512029 LOC101512113 LOC101512270 LOC101512448 LOC101512731 LOC101512962 LOC101513330 LOC101513334 LOC101513347 LOC101513572 LOC101513725 LOC101513766 LOC101514010 LOC101514202
LOC101514451 LOC101514537 LOC101514571 LOC101514575 LOC101514854 LOC101514924 LOC101514928 LOC101515304 LOC105851187 LOC105851260 LOC105851367 LOC105851436 LOC105851534 LOC105851535 LOC105851640 LOC105851737 LOC105851801 LOC105852006 LOC105852136 LOC105852324 LOC105852371 LOC105852442 LOC105852457 LOC105852502 LOC105852583
LOC105852679 LOC105852682 LOC105852720 LOC105852751 LOC105852894 LOC105853022 LOC105853087 rps4 TRNAI-UAU TRNAS-GCU trnT-UGU UGT89D5

Product: two-component response regulator ARR2
